N-glycan degradation in Ustilago bromivora

Class: Glycan metabolism. Proteins placed by automatic annotation (unreviewed entries).

Other members. Genes: UBRO2_00457 (A0A1K0G2N8)
